Menaquinone biosynthesis in Burkholderia plantarii

Class: Quinol/quinone metabolism. Proteins placed by automatic annotation (unreviewed entries).

Sub-pathway: menaquinol from 1,4-dihydroxy-2-naphthoate
Step 2 of 2: demethylmenaquinone methyltransferase (EC 2.1.1.163); 2-methoxy-6-polyprenyl-1,4-benzoquinol methylase (EC 2.1.1.201). Genes: ubiE (BGL_1c32480, A0A0B6RWE0)
  a 2-demethylmenaquinol + S-adenosyl-L-methionine = a menaquinol + S-adenosyl-L-homocysteine + H(+) [RHEA:42640]
  a 2-methoxy-6-(all-trans-polyprenyl)benzene-1,4-diol + S-adenosyl-L-methionine = a 5-methoxy-2-methyl-3-(all-trans-polyprenyl)benzene-1,4-diol + S-adenosyl-L-homocysteine + H(+) [RHEA:28286]
